Nucleotide Salvage Pathway in Imtechella halotolerans K1
Subsystem of EMBL GEMs Imtechella halotolerans K1, a genome-scale metabolic model of Imtechella halotolerans K1. It holds 94 reactions and 47 genes.
The model file names no subsystems; reactions are grouped by the subsystem or pathway that their identifiers have in BiGG, VMH, KEGG or MetaCyc, so a group may be only a fragment of its pathway.

1. Adenylate kinase, EC 2.7.4.3
   AMP + ATP <=> 2 ADP  (cytosol)
   Genes: WP_008239605.1

2. Adentylate kinase (GTP), EC 2.7.4.4
   AMP + GTP <=> ADP + GDP  (cytosol)
   Genes: WP_008236660.1 or WP_008239605.1

3. Ap4A synthetase, EC 2.7.7
   2 ATP + H+ => P1,P4-Bis(5'-adenosyl) tetraphosphate + Diphosphate  (cytosol)
   Genes: WP_008237877.1

4. Ap4A hydrolase, EC 3.6.1.41
   P1,P4-Bis(5'-adenosyl) tetraphosphate + H2O => 2 ADP + 2 H+  (cytosol)

5. ATP amine hydrolysis (spontaneous), EC 3.5.4.18
   ATP + H+ + H2O => ITP + Ammonium  (cytosol)
   Genes: none (spontaneous)

6. Adentylate kinase (ITP)
   AMP + ITP <=> ADP + IDP  (cytosol)
   Genes: WP_008239605.1

7. Nucleoside-triphosphatase (ITP), EC 3.6.1.5
   H2O + ITP => H+ + IDP + Phosphate  (cytosol)
   Genes: WP_008237153.1

8. Nucleoside triphosphate pyrophosphorylase (itp), EC 3.6.1.8
   H2O + ITP => H+ + IMP + Diphosphate  (cytosol)
   Genes: WP_008238747.1 or WP_040488691.1

9. 5'-nucleotidase (IMP), EC 3.1.3.5
   H2O + IMP => Inosine + Phosphate  (cytosol)
   Genes: WP_008237757.1 or WP_008238708.1 or WP_008239414.1

10. Purine-nucleoside phosphorylase (Inosine), EC 2.4.2.15
   Inosine + Phosphate <=> Hypoxanthine + Alpha-D-Ribose 1-phosphate  (cytosol)
   Genes: WP_008236945.1 or WP_008238738.1

11. Purine-nucleoside phosphorylase (Deoxyinosine), EC 2.4.2.4
   Deoxyinosine + Phosphate <=> 2-Deoxy-D-ribose 1-phosphate + Hypoxanthine  (cytosol)
   Genes: WP_008236945.1 or WP_008238738.1

12. Deoxyuridine phosphorylase, EC 2.4.2.4
   Deoxyuridine + Phosphate <=> 2-Deoxy-D-ribose 1-phosphate + Uracil  (cytosol)
   Genes: WP_008236945.1

13. Purine-nucleoside phosphorylase (Deoxyadenosine), EC 2.4.2.1
   Deoxyadenosine + Phosphate <=> 2-Deoxy-D-ribose 1-phosphate + Adenine  (cytosol)
   Genes: WP_008236945.1 or WP_008238738.1

14. Purine-nucleoside phosphorylase (Deoxyguanosine), EC 2.4.2.4
   Deoxyguanosine + Phosphate <=> 2-Deoxy-D-ribose 1-phosphate + Guanine  (cytosol)
   Genes: WP_008236945.1 or WP_008238738.1

15. Thymidine phosphorylase, EC 2.4.2.4
   Phosphate + Thymidine <=> 2-Deoxy-D-ribose 1-phosphate + Thymine  (cytosol)

16. Guanine deaminase, EC 3.5.4.3
   Guanine + H+ + H2O => Ammonium + Xanthine  (cytosol)
   Genes: WP_008238355.1

17. Purine-nucleoside phosphorylase (Xanthosine), EC 2.4.2.1
   Phosphate + Xanthosine <=> Alpha-D-Ribose 1-phosphate + Xanthine  (cytosol)
   Genes: WP_008236945.1 or WP_008238738.1

18. Purine-nucleoside phosphorylase (Adenosine), EC 2.4.2.1
   Adenosine + Phosphate <=> Adenine + Alpha-D-Ribose 1-phosphate  (cytosol)
   Genes: WP_008236945.1 or WP_008238738.1

19. Adenine deaminase, EC 3.5.4.2
   Adenine + H+ + H2O => Hypoxanthine + Ammonium  (cytosol)
   Genes: WP_008239378.1

20. Adenine phosphoribosyltransferase, EC 2.4.2.8
   Adenine + 5-Phospho-alpha-D-ribose 1-diphosphate => AMP + Diphosphate  (cytosol)
   Genes: WP_008240205.1

21. Purine-nucleoside phosphorylase (Guanosine), EC 2.4.2.15
   Guanosine + Phosphate <=> Guanine + Alpha-D-Ribose 1-phosphate  (cytosol)
   Genes: WP_008236945.1 or WP_008238738.1

22. Guanine phosphoribosyltransferase, EC 2.4.2.8
   Guanine + 5-Phospho-alpha-D-ribose 1-diphosphate => GMP + Diphosphate  (cytosol)
   Genes: WP_008240205.1

23. Guanylate kinase (GMP:ATP), EC 2.7.4.8
   ATP + GMP <=> ADP + GDP  (cytosol)
   Genes: WP_008236660.1

24. 5'-nucleotidase (GMP), EC 3.1.3.5
   GMP + H2O => Guanosine + Phosphate  (cytosol)
   Genes: WP_008237757.1 or WP_008238707.1 or WP_008238708.1 or WP_008239414.1

25. Pyrimidine-nucleoside phosphorylase (uracil), EC 2.4.2.3
   Phosphate + Uridine <=> Alpha-D-Ribose 1-phosphate + Uracil  (cytosol)
   Genes: WP_008240896.1

26. Uracil phosphoribosyltransferase, EC 2.4.2.9
   5-Phospho-alpha-D-ribose 1-diphosphate + Uracil => Diphosphate + UMP  (cytosol)
   Genes: WP_008236343.1 or WP_008239733.1 or WP_008240416.1

27. 5'-nucleotidase (UMP), EC 3.1.3.5
   H2O + UMP => Phosphate + Uridine  (cytosol)
   Genes: WP_008237757.1 or WP_008238707.1 or WP_008238708.1 or WP_008239414.1 or WP_008239582.1

28. Uridine kinase  ATPUridine, EC 2.7.1.48
   ATP + Uridine => ADP + H+ + UMP  (cytosol)
   Genes: WP_008241253.1

29. UMP kinase, EC 2.7.4.4
   ATP + UMP <=> ADP + UDP  (cytosol)
   Genes: WP_008237557.1 or WP_008240432.1 or WP_040488507.1

30. Uridine kinase (GTP:Uridine), EC 2.7.1.48
   GTP + Uridine => GDP + H+ + UMP  (cytosol)
   Genes: WP_008241253.1

31. Xanthine dehydrogenase, EC 1.17.1.4
   H2O + NAD+ + Xanthine => H+ + NADH + Urate  (cytosol)

32. Cytosine deaminase, EC 3.5.4.1
   Cytosine + H+ + H2O => Ammonium + Uracil  (cytosol)
   Genes: WP_008236927.1

33. Cytidylate kinase (CMP), EC 2.7.4.25
   ATP + CMP <=> ADP + CDP  (cytosol)
   Genes: WP_008240432.1 or WP_040488507.1

34. Nucleoside-diphosphate kinase (ATP:CDP), EC 2.7.4.6
   ATP + CDP <=> ADP + CTP  (cytosol)
   Genes: WP_008241310.1

35. Nucleoside-triphosphatase (CTP), EC 3.6.1.5
   CTP + H2O => CDP + H+ + Phosphate  (cytosol)
   Genes: WP_008237153.1

36. Pyruvate kinase(4), EC 2.7.1.40
   CDP + H+ + Phosphoenolpyruvate => CTP + Pyruvate  (cytosol)
   Genes: WP_008236568.1

37. Nucleoside triphosphate pyrophosphorylase (ctp), EC 3.6.1.8
   CTP + H2O => CMP + H+ + Diphosphate  (cytosol)
   Genes: WP_008238305.1 or WP_008238747.1

38. Ribonucleoside triphosphate reductase  CTP, EC 1.17.4.2
   CTP + Reduced thioredoxin => DCTP + H2O + Oxidized thioredoxin  (cytosol)
   Genes: WP_008239927.1

39. Nucleoside-diphosphate kinase (ATP:dCDP), EC 2.7.4.6
   ATP + DCDP <=> ADP + DCTP  (cytosol)
   Genes: WP_008241310.1

40. Nucleoside triphosphate pyrophosphorylase (dctp), EC 3.6.1.65
   DCTP + H2O => DCMP + H+ + Diphosphate  (cytosol)
   Genes: WP_008238305.1 or WP_008238747.1

41. Cytidylate kinase (dCMP), EC 2.7.4.25
   ATP + DCMP <=> ADP + DCDP  (cytosol)
   Genes: WP_008240432.1

42. 5'-nucleotidase (dCMP), EC 3.1.3.89
   DCMP + H2O => Deoxycytidine + Phosphate  (cytosol)
   Genes: WP_008237757.1 or WP_008238707.1 or WP_008238708.1

43. Deoxycytidine deaminase, EC 3.5.4.5
   Deoxycytidine + H+ + H2O => Deoxyuridine + Ammonium  (cytosol)
   Genes: WP_008239651.1

44. Deoxyuridine kinase (ATP:Deoxyuridine), EC 2.7.1.21
   ATP + Deoxyuridine => ADP + DUMP + H+  (cytosol)
   Genes: WP_040488543.1

45. 5'-nucleotidase (dUMP), EC 3.1.3.89
   DUMP + H2O => Deoxyuridine + Phosphate  (cytosol)
   Genes: WP_008237757.1 or WP_008238707.1 or WP_008238708.1 or WP_008239582.1

46. Thymidylate synthase, EC 2.1.1.45
   DUMP + 5,10-Methylenetetrahydrofolate => 7,8-Dihydrofolate + DTMP  (cytosol)
   Genes: WP_008237086.1

47. DTMP kinase, EC 2.7.4.9
   ATP + DTMP <=> ADP + DTDP  (cytosol)

48. Nucleoside-diphosphate kinase (ATP:dTDP), EC 2.7.4.6
   ATP + DTDP <=> ADP + DTTP  (cytosol)
   Genes: WP_008241310.1

49. Nucleoside triphosphate pyrophosphorylase (dttp), EC 3.6.1.19
   DTTP + H2O => DTMP + H+ + Diphosphate  (cytosol)
   Genes: WP_008238747.1

50. 5'-nucleotidase (dTMP), EC 3.1.3.89
   DTMP + H2O => Phosphate + Thymidine  (cytosol)
   Genes: WP_008237757.1 or WP_008238707.1 or WP_008238708.1 or WP_008239582.1

51. Thymidine kinase (ATP:thymidine), EC 2.7.1.21
   ATP + Thymidine => ADP + DTMP + H+  (cytosol)
   Genes: WP_040488543.1

52. Uridylate kinase (dUMP), EC 2.7.4.9
   ATP + DUMP <=> ADP + DUDP  (cytosol)
   Genes: WP_008240432.1

53. Nucleoside-diphosphate kinase (ATP:dUDP), EC 2.7.4.6
   ATP + DUDP <=> ADP + DUTP  (cytosol)
   Genes: WP_008241310.1

54. DUTP diphosphatase, EC 3.6.1.23
   DUTP + H2O => DUMP + H+ + Diphosphate  (cytosol)
   Genes: WP_008236296.1

55. Ribonucleoside-diphosphate reductase (CDP), EC 1.17.4.1
   CDP + Reduced thioredoxin => DCDP + H2O + Oxidized thioredoxin  (cytosol)
   Genes: WP_008237406.1 or WP_008238099.1 or (WP_008236113.1 and WP_040488520.1) or (WP_008236113.1 and WP_008239927.1 and WP_040488520.1)

56. Diguanylate cyclase
   2 GTP => 2 Diphosphate + Cyclic diguanosine monophosphate  (cytosol)
   Genes: WP_008236573.1 or WP_008238029.1 or WP_008238299.1 or WP_008238720.1 or WP_008238721.1

57. GTP amine hydrolysis (spontaneous)
   GTP + H+ + H2O => Ammonium + XTP  (cytosol)
   Genes: none (spontaneous)

58. Nucleoside triphosphate pyrophosphorylase (xtp), EC 3.6.1.66
   H2O + XTP => H+ + Diphosphate + Xanthosine 5'-phosphate  (cytosol)
   Genes: WP_040488691.1

59. 5'-nucleotidase (XMP), EC 3.1.3.5
   H2O + Xanthosine 5'-phosphate => Phosphate + Xanthosine  (cytosol)
   Genes: WP_008237757.1 or WP_008238707.1 or WP_008238708.1 or WP_008239414.1

60. Linear diguanylate phosphodiesterase
   H2O + 5-Phosphoguanylyl(3->5)guanosine => 2 GMP + H+  (cytosol)

61. Nucleoside-diphosphate kinase (ATP:GDP), EC 2.7.4.6
   ATP + GDP <=> ADP + GTP  (cytosol)
   Genes: WP_008241310.1

62. Nucleoside-diphosphate kinase (ATP:UDP), EC 2.7.4.6
   ATP + UDP <=> ADP + UTP  (cytosol)
   Genes: WP_008241310.1

63. Nucleoside triphosphate pyrophosphorylase (utp), EC 3.6.1.8
   H2O + UTP => H+ + Diphosphate + UMP  (cytosol)
   Genes: WP_008238747.1

64. Ribonucleoside triphosphate reductase  UTP, EC 1.17.4.2
   Reduced thioredoxin + UTP => DUTP + H2O + Oxidized thioredoxin  (cytosol)
   Genes: WP_008239927.1

65. Nicotinate-nucleotide adenylyltransferase, EC 2.7.7.18
   ATP + H+ + Nicotinate D-ribonucleotide <=> Deamino-NAD+ + Diphosphate  (cytosol)
   Genes: WP_008236658.1

66. 5'-nucleotidase (UMP), EC 3.1.3.5
   H2O + UMP => Phosphate + Uridine  (periplasm)
   Genes: WP_008238708.1

67. 5'-nucleotidase (CMP), EC 3.1.3.91
   CMP + H2O => Cytidine + Phosphate  (cytosol)
   Genes: WP_008237757.1 or WP_008238707.1 or WP_008238708.1 or WP_008239414.1

68. Cytidine deaminase, EC 3.5.4.5
   Cytidine + H+ + H2O => Ammonium + Uridine  (cytosol)
   Genes: WP_008239651.1

69. ATP:cytidine 5'-phosphotransferase, EC 2.7.1.48
   ATP + Cytidine => ADP + CMP + H+  (cytosol)
   Genes: WP_008241253.1

70. Cytidine kinase (GTP), EC 2.7.1.48
   Cytidine + GTP => CMP + GDP + H+  (cytosol)
   Genes: WP_008241253.1

71. 5'-nucleotidase (AMP), EC 3.1.3.5
   AMP + H2O => Adenosine + Phosphate  (cytosol)
   Genes: WP_008237757.1 or WP_008238707.1 or WP_008238708.1 or WP_008239414.1

72. Adenosine kinase, EC 2.7.1.74
   Adenosine + ATP => ADP + AMP + H+  (cytosol)
   Genes: WP_008236555.1 or WP_008237111.1 or WP_008239605.1

73. Nucleoside-triphosphatase (GTP), EC 3.6.5.6
   GTP + H2O => GDP + H+ + Phosphate  (cytosol)
   Genes: WP_008237153.1

74. Nucleoside triphosphate pyrophosphorylase (gtp), EC 3.6.1.8
   GTP + H2O => GMP + H+ + Diphosphate  (cytosol)
   Genes: WP_008238305.1 or WP_008238747.1

75. Nucleoside triphosphate pyrophosphorylase (atp), EC 3.6.1.8
   ATP + H2O => AMP + H+ + Diphosphate  (cytosol)
   Genes: WP_008238747.1

76. Pyruvate kinase(2), EC 2.7.1.40
   H+ + Phosphoenolpyruvate + UDP => Pyruvate + UTP  (cytosol)
   Genes: WP_008236568.1

77. Pyruvate kinase(3), EC 2.7.1.40
   GDP + H+ + Phosphoenolpyruvate => GTP + Pyruvate  (cytosol)
   Genes: WP_008236568.1

78. Ribonucleoside-diphosphate reductase (ADP), EC 1.17.4.1
   ADP + Reduced thioredoxin => DADP + H2O + Oxidized thioredoxin  (cytosol)
   Genes: WP_008237406.1 or WP_008238099.1 or (WP_008236113.1 and WP_040488520.1) or (WP_008236113.1 and WP_008239927.1 and WP_040488520.1)

79. Deoxyadenylate kinase, EC 2.7.4.3
   ATP + DAMP <=> ADP + DADP  (cytosol)
   Genes: WP_008238962.1 or WP_008239605.1

80. Nucleoside-diphosphate kinase (ATP:dADP), EC 2.7.4.6
   ATP + DADP <=> ADP + DATP  (cytosol)
   Genes: WP_008241310.1

81. DATP amine hydrolysis (spontaneous)
   DATP + H+ + H2O => DITP + Ammonium  (cytosol)
   Genes: none (spontaneous)

82. Nucleoside triphosphate pyrophosphorylase (ditp), EC 3.6.1.66
   DITP + H2O => DIMP + H+ + Diphosphate  (cytosol)
   Genes: WP_008238747.1 or WP_040488691.1

83. 5'-nucleotidase (dIMP)
   DIMP + H2O => Deoxyinosine + Phosphate  (cytosol)

84. Nucleoside triphosphate pyrophosphorylase (datp), EC 3.6.1.19
   DATP + H2O => DAMP + H+ + Diphosphate  (cytosol)
   Genes: WP_008238747.1

85. 5'-nucleotidase (dAMP), EC 3.1.3.89
   DAMP + H2O => Deoxyadenosine + Phosphate  (cytosol)
   Genes: WP_008237757.1 or WP_008238707.1 or WP_008238708.1

86. Ribonucleoside-diphosphate reductase (GDP), EC 1.17.4.1
   GDP + Reduced thioredoxin => DGDP + H2O + Oxidized thioredoxin  (cytosol)
   Genes: WP_008237406.1 or WP_008238099.1 or (WP_008236113.1 and WP_040488520.1) or (WP_008236113.1 and WP_008239927.1 and WP_040488520.1)

87. Deoxyguanylate kinase (dGMP:ATP), EC 2.7.4.8
   ATP + DGMP <=> ADP + DGDP  (cytosol)
   Genes: WP_008236660.1

88. Nucleoside-diphosphate kinase (ATP:dGDP), EC 2.7.4.6
   ATP + DGDP <=> ADP + DGTP  (cytosol)
   Genes: WP_008241310.1

89. Nucleoside triphosphate pyrophosphorylase (dgtp), EC 3.6.1.19
   DGTP + H2O => DGMP + H+ + Diphosphate  (cytosol)
   Genes: WP_008238305.1 or WP_008238747.1

90. 5'-nucleotidase (dGMP), EC 3.1.3.89
   DGMP + H2O => Deoxyguanosine + Phosphate  (cytosol)
   Genes: WP_008237757.1 or WP_008238707.1 or WP_008238708.1

91. Nucleoside triphosphate tripolyhydrolase, EC 3.1.5.1
   DGTP + H2O => Deoxyguanosine + Inorganic triphosphate  (cytosol)
   Genes: WP_008236117.1

92. Ribonucleoside-diphosphate reductase (UDP), EC 1.17.4.1
   Reduced thioredoxin + UDP => DUDP + H2O + Oxidized thioredoxin  (cytosol)
   Genes: WP_008237406.1 or WP_008238099.1 or (WP_008236113.1 and WP_040488520.1) or (WP_008236113.1 and WP_008239927.1 and WP_040488520.1)

93. Ribonucleoside triphosphate reductase  ATP, EC 1.17.4.2
   ATP + Reduced thioredoxin => DATP + H2O + Oxidized thioredoxin  (cytosol)
   Genes: WP_008239927.1

94. Ribonucleoside triphosphate reductase  GTP, EC 1.17.4.2
   GTP + Reduced thioredoxin => DGTP + H2O + Oxidized thioredoxin  (cytosol)
   Genes: WP_008239927.1